2-deoxy-D-ribose 1-phosphate degradation in Nipponia nippon

Class: Carbohydrate degradation. Proteins placed by automatic annotation (unreviewed entries).

Sub-pathway: D-glyceraldehyde 3-phosphate and acetaldehyde from 2-deoxy-alpha-D-ribose 1-phosphate
Step 2 of 2: deoxyribose-phosphate aldolase (EC 4.1.2.4). Genes: Y956_08054 (A0A091VLS8)
  2-deoxy-D-ribose 5-phosphate = D-glyceraldehyde 3-phosphate + acetaldehyde [RHEA:12821]
